LPS lipid A biosynthesis in Flagellimonas nanhaiensis

Class: Bacterial outer membrane biogenesis. Proteins placed by automatic annotation (unreviewed entries).

Member: UDP-3-O-(3-hydroxymyristoyl)glucosamine N-acyltransferase (EC 2.3.1.191). Genes: lpxD (DX873_05650, A0A371JV30)
  a UDP-3-O-[(3R)-3-hydroxyacyl]-alpha-D-glucosamine + a (3R)-hydroxyacyl-[ACP] = a UDP-2-N,3-O-bis[(3R)-3-hydroxyacyl]-alpha-D-glucosamine + holo-[ACP] + H(+) [RHEA:53836]
